A KEGG organism pathway
Organism: Haloterrigena salifodinae (Prokaryotes > Archaea > Methanobacteriota > Haloterrigena)
Genes are placed on KEGG's reference pathway by orthology. The organism may not use every step.

Interactions and regulation (reference wiring, genes placed by orthology)
  Key: -> activation, -| inhibition, => induced expression, =| repressed expression, --- binding, -+- dissociation, ..> indirect effect, -/- lost interaction, ... state change.
  JMJ58_17290 [MMAB] -> Cob(II)alamin (binding/association)
  Cobamide coenzyme --- meaB

Genes
  JMJ58_17290: cob(I)yrinic acid a,c-diamide adenosyltransferase [K00798; EC 2.5.1.17]
  meaB (JMJ58_04460): GTPase [K07588; EC 3.6.5.-]

This pathway is Cobalamin transport and metabolism - Haloterrigena salifodinae.
KEGG pathway hsal04980
Class: Organismal Systems > Digestive system
